D-alanine biosynthesis in Rhizorhabdus histidinilytica

Class: Amino-acid biosynthesis. Proteins placed by automatic annotation (unreviewed entries).

Sub-pathway: D-alanine from L-alanine
Step 1 of 1: alanine racemase (EC 5.1.1.1). Genes: SAMN06295920_101310 (A0A1T4ZWI9), SAMN06295920_11483 (A0A1T5GG70)
  L-alanine = D-alanine [RHEA:20249]
